A KEGG organism pathway
Organism: Anabaena sp. WA102 (Prokaryotes > Bacteria > Cyanobacteriota > Anabaena)
Projected from a reference pathway through KEGG orthologs, so not all of it need apply to this organism.

Reaction sequence 1:
1) L-Aspartate => 4-Phospho-L-aspartate. ATP + L-Aspartate <=> ADP + 4-Phospho-L-aspartate (R00480, EC 2.7.2.4). Catalysed by aspartate kinase: AA650_04595.
2) 4-Phospho-L-aspartate => L-Aspartate 4-semialdehyde. L-Aspartate 4-semialdehyde + Orthophosphate + NADP+ <=> 4-Phospho-L-aspartate + NADPH + H+ (R02291, EC 1.2.1.11). Catalysed by aspartate-semialdehyde dehydrogenase: AA650_22375.
3) L-Aspartate 4-semialdehyde => (2S,4S)-4-Hydroxy-2,3,4,5-tetrahydrodipicolinate. L-Aspartate 4-semialdehyde + Pyruvate <=> (2S,4S)-4-Hydroxy-2,3,4,5-tetrahydrodipicolinate + H2O (R10147, EC 4.3.3.7). Catalysed by 4-hydroxy-tetrahydrodipicolinate synthase: AA650_22370.
4) (2S,4S)-4-Hydroxy-2,3,4,5-tetrahydrodipicolinate => 2,3,4,5-Tetrahydrodipicolinate. 2,3,4,5-Tetrahydrodipicolinate + NAD+ + H2O <=> (2S,4S)-4-Hydroxy-2,3,4,5-tetrahydrodipicolinate + NADH + H+ (R04198, EC 1.17.1.8). Catalysed by 4-hydroxy-tetrahydrodipicolinate reductase: AA650_22530. Alternatively: 2,3,4,5-Tetrahydrodipicolinate + NADP+ + H2O <=> (2S,4S)-4-Hydroxy-2,3,4,5-tetrahydrodipicolinate + NADPH + H+ (R04199, EC 1.17.1.8). Catalysed by 4-hydroxy-tetrahydrodipicolinate reductase: AA650_22530.
5) 2,3,4,5-Tetrahydrodipicolinate <=> LL-2,6-Diaminoheptanedioate. LL-2,6-Diaminoheptanedioate + 2-Oxoglutarate <=> 2,3,4,5-Tetrahydrodipicolinate + L-Glutamate + H2O (R07613, EC 2.6.1.83). Catalysed by LL-diaminopimelate aminotransferase: AA650_12085, AA650_22150.
6) LL-2,6-Diaminoheptanedioate <=> meso-2,6-Diaminoheptanedioate (R02735, EC 5.1.1.7). Catalysed by diaminopimelate epimerase: AA650_13265.
7) meso-2,6-Diaminoheptanedioate => L-Lysine. meso-2,6-Diaminoheptanedioate <=> L-Lysine + CO2 (R00451, EC 4.1.1.20). Catalysed by diaminopimelate decarboxylase: AA650_00110, AA650_19585.

Reaction sequence 2 (genes listed for only part of it):
1) L-Aspartate => 4-Phospho-L-aspartate. Reaction R00480 (AA650_04595), as in step 1 of reaction sequence 1.
2) 4-Phospho-L-aspartate => L-Aspartate 4-semialdehyde. Reaction R02291 (AA650_22375), as in step 2 of reaction sequence 1.
3) L-Aspartate 4-semialdehyde => (2S,4S)-4-Hydroxy-2,3,4,5-tetrahydrodipicolinate. Reaction R10147 (AA650_22370), as in step 3 of reaction sequence 1.
4) (2S,4S)-4-Hydroxy-2,3,4,5-tetrahydrodipicolinate => 2,3,4,5-Tetrahydrodipicolinate. Reaction R04198 (AA650_22530), as in step 4 of reaction sequence 1. Alternatively: Reaction R04199 (AA650_22530), as in step 4 of reaction sequence 1.
5) 2,3,4,5-Tetrahydrodipicolinate => N-Succinyl-2-L-amino-6-oxoheptanedioate. Succinyl-CoA + 2,3,4,5-Tetrahydrodipicolinate + H2O <=> CoA + N-Succinyl-2-L-amino-6-oxoheptanedioate (R04365, EC 2.3.1.117). Catalysed by 2,3,4,5-tetrahydropyridine-2,6-dicarboxylate N-succinyltransferase: AA650_12365.
6) N-Succinyl-2-L-amino-6-oxoheptanedioate <=> N-Succinyl-LL-2,6-diaminoheptanedioate. N-Succinyl-LL-2,6-diaminoheptanedioate + 2-Oxoglutarate <=> N-Succinyl-2-L-amino-6-oxoheptanedioate + L-Glutamate (R04475, EC 2.6.1.17). Catalysed by acetylornithine/N-succinyldiaminopimelate aminotransferase: AA650_10650.
7) N-Succinyl-LL-2,6-diaminoheptanedioate => LL-2,6-Diaminoheptanedioate. Reaction R02734. No gene is listed for this step.
8) LL-2,6-Diaminoheptanedioate <=> meso-2,6-Diaminoheptanedioate. Reaction R02735 (AA650_13265), as in step 6 of reaction sequence 1.
9) meso-2,6-Diaminoheptanedioate => L-Lysine. Reaction R00451 (AA650_00110, AA650_19585), as in step 7 of reaction sequence 1.

Further reactions:
  meso-2,6-Diaminoheptanedioate => UDP-N-acetylmuramoyl-L-alanyl-gamma-D-glutamyl-meso-2,6-diaminopimelate. ATP + UDP-N-acetylmuramoyl-L-alanyl-D-glutamate + meso-2,6-Diaminoheptanedioate <=> ADP + Orthophosphate + UDP-N-acetylmuramoyl-L-alanyl-gamma-D-glutamyl-meso-2,6-diaminopimelate (R02788, EC 6.3.2.13). Catalysed by UDP-N-acetylmuramoyl-L-alanyl-D-glutamate--2,6-diaminopimelate ligase: AA650_00315.
  UDP-N-acetylmuramoyl-L-alanyl-gamma-D-glutamyl-meso-2,6-diaminopimelate => UDP-N-acetylmuramoyl-L-alanyl-D-glutamyl-6-carboxy-L-lysyl-D-alanyl-D-alanine. ATP + UDP-N-acetylmuramoyl-L-alanyl-gamma-D-glutamyl-meso-2,6-diaminopimelate + D-Alanyl-D-alanine <=> ADP + Orthophosphate + UDP-N-acetylmuramoyl-L-alanyl-D-glutamyl-6-carboxy-L-lysyl-D-alanyl-D-alanine (R04617, EC 6.3.2.10). Catalysed by UDP-N-acetylmuramoyl-tripeptide--D-alanyl-D-alanine ligase: AA650_15030.
  L-Homoserine <=> L-Aspartate 4-semialdehyde. L-Homoserine + NAD+ <=> L-Aspartate 4-semialdehyde + NADH + H+ (R01773, EC 1.1.1.3). Catalysed by homoserine dehydrogenase: AA650_02895.
  L-Homoserine <=> L-Aspartate 4-semialdehyde. L-Homoserine + NADP+ <=> L-Aspartate 4-semialdehyde + NADPH + H+ (R01775, EC 1.1.1.3). Catalysed by homoserine dehydrogenase: AA650_02895.

This pathway is Lysine biosynthesis - Anabaena sp. WA102.
KEGG pathway awa00300
Class: Metabolism > Amino acid metabolism

Modules complete in this genome:
  Lysine biosynthesis, DAP aminotransferase pathway, aspartate => lysine (M00527)
